Organism: Pseudomonas thivervalensis. Proteins placed by automatic annotation (unreviewed entries).

Sub-pathway: L-tryptophan from chorismate
Step 1 of 5: anthranilate synthase (EC 4.1.3.27). Genes: trpE (CEQ51_25640, A0A2Z4ZXP1)
  chorismate + L-glutamine = anthranilate + pyruvate + L-glutamate + H(+) [RHEA:21732]
Step 2 of 5: anthranilate phosphoribosyltransferase (EC 2.4.2.18). Genes: trpD (CEQ51_25625, A0A176NKG2)
  N-(5-phospho-beta-D-ribosyl)anthranilate + diphosphate = 5-phospho-alpha-D-ribose 1-diphosphate + anthranilate [RHEA:11768]
Step 3 of 5: phosphoribosylanthranilate isomerase (EC 5.3.1.24). Genes: trpF (CEQ51_00440, A0A176NUH0)
  N-(5-phospho-beta-D-ribosyl)anthranilate = 1-(2-carboxyphenylamino)-1-deoxy-D-ribulose 5-phosphate [RHEA:21540]
Step 4 of 5: indole-3-glycerol-phosphate synthase (EC 4.1.1.48). Genes: trpC (CEQ51_25620, A0A176NKI2)
  1-(2-carboxyphenylamino)-1-deoxy-D-ribulose 5-phosphate + H(+) = (1S,2R)-1-C-(indol-3-yl)glycerol 3-phosphate + CO2 + H2O [RHEA:23476]
Step 5 of 5: tryptophan synthase (EC 4.2.1.20). Genes: trpB (CEQ51_29350, A0A176NKP5), trpA (CEQ51_29355, A0A2Z4ZL59)
  (1S,2R)-1-C-(indol-3-yl)glycerol 3-phosphate + L-serine = D-glyceraldehyde 3-phosphate + L-tryptophan + H2O [RHEA:10532]

Pathway: L-tryptophan biosynthesis (amino-acid biosynthesis) in Pseudomonas thivervalensis.
